One subsystem of 2770504.3 (emmamglass/ProbioticsAndWomensHealth), a genome-scale metabolic model of Gulosibacter hominis: 5 reactions and 9 genes.
The model file names no subsystems; reactions are grouped by the subsystem or pathway that their identifiers have in BiGG, VMH, KEGG or MetaCyc, so a group may be only a fragment of its pathway.
The model names genes by KEGG entries, such as ccap:AES38_05215. These are probably homologs, not this organism's own genes.

- Benzamide + H2O → Benzoate + NH3 in the cytosol. Acylamide aminohydrolase (EC 3.5.1.4), encoded by ccap:AES38_05215 or lagg:B0E33_10030 or mvq:MYVA_1393 or vei:Veis_0353 or aau:AAur_3573.
- Cyanobenzene + 2 H2O ⇌ NH3 + Benzoate in the cytosol. Nitrile aminohydrolase (EC 3.5.5.1), encoded by swi:Swit_2469.
- (S)-Mandelate + FMN ⇌ FMNH2 + Benzoylformate in the cytosol. (S)-2-Hydroxy-2-Phenylacetate:Acceptor 2-Oxidoreductase (EC 1.1.99.31), encoded by bhm:D558_0941.
- Phenol + NADPH + O2 + H+ → H2O + NADP + Catechol in the cytosol. phenol,NADPH:oxogen oxidoreductase (2-hydroxylating) (EC 1.14.13.7), encoded by gpo:GPOL_c33240.
- Vanillin + H2O + NAD ⇌ Vanillate + NADH + 2 H+ in the cytosol. vanillin:NAD oxidoreductase (EC 1.2.1.67), encoded by phr:C6569_00880.

Subsystem: Aminobenzoate degradation